Glutathione metabolism in Humisphaera borealis

Class: Sulfur metabolism. Proteins placed by automatic annotation (unreviewed entries).

Member: glutathione gamma-glutamate hydrolase (EC 3.4.19.13); gamma-glutamyltransferase (EC 2.3.2.2). Genes: ggt (IPV69_11885, A0A7M2X2V0)
  glutathione + H2O = L-cysteinylglycine + L-glutamate [RHEA:28807]
  an S-substituted glutathione + H2O = an S-substituted L-cysteinylglycine + L-glutamate [RHEA:59468]
  an N-terminal (5-L-glutamyl)-[peptide] + an alpha-amino acid = 5-L-glutamyl amino acid + an N-terminal L-alpha-aminoacyl-[peptide] [RHEA:23904]
